Type IX secretion/gliding motility system in Elusimicrobium minutum Pei191

Genome GCF_000020145.1 (Other_Bacteria); 1 of 17 orthologous groups present.

- SprA, Type IX secretion system outer membrane translocon component Sov/SprA (COG6073): EMIN_RS00560 (WP_012414291.1, 1752 aa)
Not found in this genome: PorK (COG6063), PorL (COG6064), PorM (COG6065), PorN (COG6066), PorP (COG6067), PorQ (COG6068), PorT (COG6069), PorU (COG6070), PorV (COG6071), PorW (COG6072), Plug (COG6074), PorX (COG6076), SprB (COG6075), CTD-A (COG6083), CTD-B (COG6085), CTD-C (COG6086)
